A KEGG organism pathway
Organism: Xiamenia xianingshaonis (Prokaryotes > Bacteria > Actinomycetota > Xiamenia)
Genes are placed on KEGG's reference pathway by orthology. The organism may not use every step.

[Reaction sequence 1]
1) Pyruvate => (S)-2-Acetolactate. (S)-2-Acetolactate + CO2 <=> 2 Pyruvate (R00226, EC 2.2.1.6). Catalysed by acetolactate synthase I/II/III large subunit: ilvB (J7S26_03595); acetolactate synthase I/III small subunit: ilvN (J7S26_03600).
2) (S)-2-Acetolactate <=> 3-Hydroxy-3-methyl-2-oxobutanoic acid (R05071, EC 1.1.1.86). Catalysed by ketol-acid reductoisomerase: ilvC (J7S26_03605).
3) 3-Hydroxy-3-methyl-2-oxobutanoic acid <=> (R)-2,3-Dihydroxy-3-methylbutanoate. (R)-2,3-Dihydroxy-3-methylbutanoate + NADP+ <=> 3-Hydroxy-3-methyl-2-oxobutanoic acid + NADPH + H+ (R04440, EC 1.1.1.86). Catalysed by ketol-acid reductoisomerase: ilvC.
  Alternative to steps 2-3: (S)-2-Acetolactate => (R)-2,3-Dihydroxy-3-methylbutanoate. (R)-2,3-Dihydroxy-3-methylbutanoate + NADP+ <=> (S)-2-Acetolactate + NADPH + H+ (R04439, EC 1.1.1.86). Catalysed by ketol-acid reductoisomerase: ilvC.
4) (R)-2,3-Dihydroxy-3-methylbutanoate => 3-Methyl-2-oxobutanoic acid. (R)-2,3-Dihydroxy-3-methylbutanoate <=> 3-Methyl-2-oxobutanoic acid + H2O (R04441, EC 4.2.1.9). Catalysed by dihydroxy-acid dehydratase: ilvD (J7S26_03590).
5) 3-Methyl-2-oxobutanoic acid => L-Valine. L-Valine + 2-Oxoglutarate <=> 3-Methyl-2-oxobutanoic acid + L-Glutamate (R01214, EC 2.6.1.42). Catalysed by branched-chain amino acid aminotransferase: J7S26_05345.
6) New starting compound: 2-Oxobutanoate => (S)-2-Aceto-2-hydroxybutanoate. Pyruvate + 2-Oxobutanoate <=> (S)-2-Aceto-2-hydroxybutanoate + CO2 (R08648, EC 2.2.1.6). Catalysed by acetolactate synthase I/II/III large subunit: ilvB; acetolactate synthase I/III small subunit: ilvN.
7) (S)-2-Aceto-2-hydroxybutanoate <=> (R)-3-Hydroxy-3-methyl-2-oxopentanoate (R05069, EC 1.1.1.86). Catalysed by ketol-acid reductoisomerase: ilvC.
8) (R)-3-Hydroxy-3-methyl-2-oxopentanoate <=> (R)-2,3-Dihydroxy-3-methylpentanoate. (R)-2,3-Dihydroxy-3-methylpentanoate + NADP+ <=> (R)-3-Hydroxy-3-methyl-2-oxopentanoate + NADPH + H+ (R05068, EC 1.1.1.86). Catalysed by ketol-acid reductoisomerase: ilvC.
9) (R)-2,3-Dihydroxy-3-methylpentanoate => (S)-3-Methyl-2-oxopentanoic acid. (R)-2,3-Dihydroxy-3-methylpentanoate <=> (S)-3-Methyl-2-oxopentanoic acid + H2O (R05070, EC 4.2.1.9). Catalysed by dihydroxy-acid dehydratase: ilvD.
10) (S)-3-Methyl-2-oxopentanoic acid => L-Isoleucine. L-Isoleucine + 2-Oxoglutarate <=> (S)-3-Methyl-2-oxopentanoic acid + L-Glutamate (R02199, EC 2.6.1.42). Catalysed by branched-chain amino acid aminotransferase: J7S26_05345.

[Reaction sequence 2]
1) 3-Methyl-2-oxobutanoic acid + Acetyl-CoA => alpha-Isopropylmalate. alpha-Isopropylmalate + CoA <=> Acetyl-CoA + 3-Methyl-2-oxobutanoic acid + H2O (R01213, EC 2.3.3.13). Catalysed by 2-isopropylmalate synthase: J7S26_03615, cimA (J7S26_05340).
2) alpha-Isopropylmalate <=> (2R,3S)-3-Isopropylmalate. alpha-Isopropylmalate <=> 2-Isopropylmaleate + H2O (R03968, EC 4.2.1.33). Catalysed by 3-isopropylmalate/(R)-2-methylmalate dehydratase large subunit: leuC (J7S26_00790); 3-isopropylmalate/(R)-2-methylmalate dehydratase small subunit: J7S26_00795. Then: (2R,3S)-3-Isopropylmalate <=> 2-Isopropylmaleate + H2O (R04001, EC 4.2.1.33). Catalysed by 3-isopropylmalate/(R)-2-methylmalate dehydratase large subunit: leuC; 3-isopropylmalate/(R)-2-methylmalate dehydratase small subunit: J7S26_00795.
3) (2R,3S)-3-Isopropylmalate => 4-Methyl-2-oxopentanoate. (2R,3S)-3-Isopropylmalate + NAD+ <=> (2S)-2-Isopropyl-3-oxosuccinate + NADH + H+ (R04426, EC 1.1.1.85). Catalysed by 3-isopropylmalate dehydrogenase: leuB (J7S26_00805). Then: 4-Methyl-2-oxopentanoate + CO2 <=> (2S)-2-Isopropyl-3-oxosuccinate (R01652). Non-enzymatic.

[Reaction sequence 3 (genes listed for only part of it)]
1) Pyruvate => (R)-2-Methylmalate. Reaction R07399. No gene is listed for this step.
2) (R)-2-Methylmalate => 2-Methylmaleate. (R)-2-Methylmalate <=> 2-Methylmaleate + H2O (R03896, EC 4.2.1.35). Catalysed by 3-isopropylmalate/(R)-2-methylmalate dehydratase large subunit: leuC; 3-isopropylmalate/(R)-2-methylmalate dehydratase small subunit: J7S26_00795.
3) 2-Methylmaleate => D-erythro-3-Methylmalate. 2-Methylmaleate + H2O <=> D-erythro-3-Methylmalate (R03898, EC 4.2.1.35). Catalysed by 3-isopropylmalate/(R)-2-methylmalate dehydratase large subunit: leuC; 3-isopropylmalate/(R)-2-methylmalate dehydratase small subunit: J7S26_00795.
4) D-erythro-3-Methylmalate => 2-Oxobutanoate. 2-Oxobutanoate + CO2 + NADH + H+ <=> D-erythro-3-Methylmalate + NAD+ (R00994, EC 1.1.1.85). Catalysed by 3-isopropylmalate dehydrogenase: leuB.

[Further reactions]
  L-Leucine <=> 4-Methyl-2-oxopentanoate. L-Leucine + 2-Oxoglutarate <=> 4-Methyl-2-oxopentanoate + L-Glutamate (R01090, EC 2.6.1.42). Catalysed by branched-chain amino acid aminotransferase: J7S26_05345.

This pathway is Valine, leucine and isoleucine biosynthesis - Xiamenia xianingshaonis.
KEGG pathway ebz00290
Class: Metabolism > Amino acid metabolism

[Modules complete in this genome]
  Valine/isoleucine biosynthesis, pyruvate => valine / 2-oxobutanoate => isoleucine (M00019)
  Leucine biosynthesis, 2-oxoisovalerate => 2-oxoisocaproate (M00432)
